D-alanine biosynthesis in Parafrankia irregularis

Class: Amino-acid biosynthesis. Proteins placed by automatic annotation (unreviewed entries).

Sub-pathway: D-alanine from L-alanine
Step 1 of 1: alanine racemase (EC 5.1.1.1). Genes: Ga0074812_102353 (A0A0S4QG15), Ga0074812_107303 (A0A0S4QLM3)
  L-alanine = D-alanine [RHEA:20249]
